Base excision repair - Stygiolobus caldivivus
KEGG pathway csty03410
Organism: Stygiolobus caldivivus (Prokaryotes > Archaea > Thermoproteota > Stygiolobus)
Derived from the reference map by orthology, which does not show that the pathway is active here.
Class: Genetic Information Processing > Replication and repair

Base excision repair (BER) is the predominant DNA damage repair pathway for the processing of small base lesions, derived from oxidation and alkylation damages. BER is normally defined as DNA repair initiated by lesion-specific DNA glycosylases and completed by either of the two sub-pathways: short-patch BER where only one nucleotide is replaced and long-patch BER where 2-13 nucleotides are replaced. Each sub-pathway of BER relies on the formation of protein complexes that assemble at the site of the DNA lesion and facilitate repair in a coordinated fashion. This process of complex formation appears to provide an increase in specificity and efficiency to the BER pathway, thereby facilitating the maintenance of genome integrity by preventing the accumulation of highly toxic repair intermediates.

## Genes
- KN1_25950: endonuclease III [K10773; EC 3.2.2.-, 4.2.99.18]
- KN1_15350: DNA polymerase III sliding clamp [K04802]
- KN1_19850: DNA polymerase III sliding clamp [K04802]
- KN1_19760: DNA polymerase III sliding clamp [K04802]
- KN1_17770: flap endonuclease-1 [K04799; EC 3.1.-.-]
- KN1_16870: ATP-dependent DNA ligase [K10747; EC 6.5.1.1, 6.5.1.6, 6.5.1.7]
- KN1_09100: uracil-DNA glycosylase [K21929; EC 3.2.2.27]
- KN1_15740: uracil-DNA glycosylase [K21929; EC 3.2.2.27]
- KN1_04410: exodeoxyribonuclease III [K01142; EC 3.1.11.2]
- KN1_05680: endonuclease IV [K01151; EC 3.1.21.2]
